D-Amino acid metabolism - Mycovorax composti
KEGG pathway cbam00470
Organism: Mycovorax composti (Prokaryotes > Bacteria > Bacteroidota > Mycovorax)
The steps and any description are KEGG's general ones. This genome's genes are matched to them by orthology.
Only part of this genome's gene assignments is listed here.
Class: Metabolism > Metabolism of other amino acids

## Reactions
- L-Alanine <=> D-Alanine (R00401, EC 5.1.1.1). Catalysed by Alr-MurF fusion protein: PIECOFPK_00985.
- D-Alanine => D-Alanyl-D-alanine. ATP + 2 D-Alanine <=> ADP + Orthophosphate + D-Alanyl-D-alanine (R01150, EC 6.3.2.4). Catalysed by D-alanine-D-alanine ligase: ddl (PIECOFPK_01559).
- D-Glutamate => UDP-N-acetylmuramoyl-L-alanyl-D-glutamate. ATP + UDP-N-acetylmuramoyl-L-alanine + D-Glutamate <=> ADP + Orthophosphate + UDP-N-acetylmuramoyl-L-alanyl-D-glutamate (R02783, EC 6.3.2.9). Catalysed by UDP-N-acetylmuramoylalanine--D-glutamate ligase: murD (PIECOFPK_00030).
- N-Acetyl-D-glutamate <=> N-Acetyl-L-glutamate (R13097, EC 5.1.1.25). Catalysed by L-Ala-D/L-Glu epimerase / N-acetyl-D-glutamate racemase: tfdD (PIECOFPK_00354).
- meso-2,6-Diaminoheptanedioate => L-Lysine. meso-2,6-Diaminoheptanedioate <=> L-Lysine + CO2 (R00451, EC 4.1.1.20). Catalysed by diaminopimelate decarboxylase: lysA (PIECOFPK_02655).
